Clusters of the STRING functional association network
Organism: Escherichia coli UMN026
Each line gives the genes, then the name.

secM, yacL, yacC, yajG, hha, ybaJ, ycbJ, yccR, yceB, CAR12572.1, yciU, CAR13016.1, ydgH, tus, yniB, yoaH, yecF, yeeA, yejG, yfeY, ypfN, sseB, ygaC, yggN, yhcN, yhcO, aaeB, aaeA, aaeX, yhfK, yhhN, yhjJ, yiaF, yidQ, yidR, atpI, yiiQ, yjeI, ytjB -> Mostly uncharacterized, incl. Outer membrane protein beta-barrel domain, and Fusaric acid resistance protein-like
yajG, hha, ybaJ, CAR12572.1, yciU, CAR13016.1, ydgH, tus, yecF, yejG, sseB, yhcN, yhcO, yhhN, atpI, yiiQ, yjeI, ytjB -> Mixed, incl. Outer membrane protein beta-barrel domain, and Dodecin-like
hha, ybaJ, CAR12572.1, ydgH, tus, yecF, yejG, sseB, yhcO, yiiQ, yjeI -> Mostly uncharacterized, incl. Outer membrane protein beta-barrel domain, and HHA superfamily
CAR12572.1, ydgH, yecF, yejG, yjeI -> Mixed, incl. Outer membrane protein beta-barrel domain, and Dodecin-like
yajG, yciU, CAR13016.1, yhhN, atpI -> Mixed, incl. Ether hydrolase activity, and Outer membrane protein beta-barrel domain
secM, yacL, yacC, ycbJ, yceB, yniB, yoaH, yeeA, yfeY, ypfN, ygaC, yggN, yhfK, yhjJ, yiaF, yidQ, yidR -> Mostly uncharacterized, incl. Fusaric acid resistance protein-like, and WD40-like beta propeller
secM, yacC, yceB, yniB, yoaH, yfeY, ypfN, yggN, yhfK, yhjJ, yidQ -> Mostly uncharacterized, incl. Protein of unknown function DUF1375, and Integral membrane protein, YccS/YhfK
secM, yacC, yfeY, yggN, yidQ -> Mixed, incl. Protein of unknown function DUF1375, and Protein export
sgrR, aroM, ybaE, mdoC, ydgT, ydgK, yobD, flhE, CAR13472.1, iap, yiaH, yiiR, mdoB -> Mixed, incl. HHA superfamily, and Acyltransferase family
aroM, ybaE, yobD, flhE, iap, yiaH -> Mixed, incl. Peptidase M28, and Asp/Glu racemase
secY, rplO, rpmD, rplR, rpsH, rpsN, rplE, rplX, rplN, fusA, rpsG -> rRNA-binding, and Elongation factor Tu domain 2
sgrR, ydgT, ydgK, CAR13472.1, yiiR -> HHA superfamily, and Protein of unknown function (DUF805)
ydbH, ydgD, ydgA, asmA, yhjG, yicH -> AsmA, and Protein of unknown function DUF945
secY, rpsH, rplE, rplX, rplN -> Mixed, incl. KOW, and Signal sequence binding
ybiP, ycfJ, ydeI, ydhA, cld, dedD, ypfG, CAR14007.1, damX, ytfB -> Mixed, incl. Peptidoglycan binding, and Lysozyme inhibitor activity
ydhA, dedD, CAR14007.1, damX, ytfB -> Cell septum, and Opacity-associated protein A, N-terminal
ybaY, osmE, ygdI, mtlR, yibL -> Mixed, incl. BamE-like, and MtlR-like superfamily
yaeH, yafD, frsA, crl, ybeL, ybfA, ybgE, hinT, ycfL, ycfP, yciN, cutC, yecM, yfbU, yfcZ, yggL, yheO, yieM, ravA, yihD, cadA, yjeT, ytfJ, ytfK -> Mostly uncharacterized, incl. Carboxylic ester hydrolase activity, and Alanine catabolic process
yaeH, yafD, frsA, crl, ybfA, ybgE, yciN, yfbU, yfcZ, yggL, yheO, yieM, ravA, yihD, cadA, ytfJ, ytfK -> Mostly uncharacterized, incl. Lysine decarboxylase activity, and Conserved hypothetical protein CHP00743
yaeH, frsA, crl, ybfA, ybgE, yciN, yfbU, yfcZ, ytfJ, ytfK -> Mixed, incl. Conserved hypothetical protein CHP00743, and Regulation of carbohydrate catabolic process
ybfA, ybgE, yciN, yfbU, yfcZ -> Mixed, incl. Conserved hypothetical protein CHP00743, and Response to radiation
ybeL, hinT, ycfL, ycfP, yjeT -> Mixed, incl. Alanine catabolic process, and Uncharacterised protein family UPF0227/Esterase YqiA
yacF, coaE, phoE, nmpC, uspG, mukF, mukE, mukB, ycbW, ycbG, yccV, hns, yciS, yciM, uspE, uspF, ompN, CAR12927.1, lpp, yecG, CAR13447.1, yeeX, stpA, zapA, yhcB, CAR15074.1, yhiO, uspA, ttk, yiiU, yjeP, trpR -> Mixed, incl. UspA, and Porin domain, Gram-negative type
yacF, coaE, phoE, nmpC, mukF, mukE, mukB, ycbW, ycbG, yccV, hns, yciS, yciM, ompN, CAR12927.1, lpp, CAR13447.1, yeeX, stpA, zapA, yhcB, CAR15074.1, ttk, yiiU, yjeP, trpR -> Mixed, incl. Porin domain, Gram-negative type, and Nucleoid
phoE, nmpC, mukF, mukE, mukB, ycbG, yccV, hns, ompN, CAR12927.1, lpp, CAR13447.1, yeeX, stpA, yhcB, CAR15074.1, yjeP, trpR -> Mixed, incl. Porin domain, Gram-negative type, and Chromosome partition
phoE, nmpC, yccV, hns, CAR12927.1, lpp, CAR13447.1, stpA, yhcB, yjeP -> Porin domain, Gram-negative type, and Histone-like protein H-NS
phoE, nmpC, CAR12927.1, yhcB, yjeP -> Porin domain, Gram-negative type, and Mechanosensitive ion channel MscS, porin domain
mukF, mukE, mukB, ycbG, CAR15074.1, trpR -> Chromosome partition, and TrpR-like superfamily
yacF, coaE, ycbW, zapA, ttk, yiiU -> Septation, and dephospho-CoA kinase activity
uspG, uspE, uspF, yecG, yhiO, uspA -> UspA
ybjD, cspD, ychH, yoaF, csiE, glgS, yhhK -> Mixed, incl. PRD domain, and Protein of unknown function DUF333
surA, imp, degP, yaeT, hlpA, tsx, ppiD, rlpB, ybgC, tolQ, tolR, tolA, tolB, pal, ybgF, ompX, lolA, ompF, ompA, lolC, lolD, lolE, lolB, ompW, ompC, vacJ, nlpB, yfgL, yfiO, ypjD, yfjD, smpA, yrbB, yrbC, yrbD, yrbE, yrbF, yrbG, yrbK, lptA, lptB, yhbH, ptsN, yhbJ, fkpA, yiaD, btuB, msrA, ytfM, ytfN, ytfP, yjgP, yjgQ -> Mixed, incl. Membrane organization, and Lipoprotein localization
surA, imp, degP, yaeT, hlpA, tsx, ppiD, rlpB, ybgC, tolQ, tolR, tolA, tolB, pal, ybgF, ompX, lolA, ompF, ompA, lolC, lolD, lolE, lolB, ompW, ompC, vacJ, nlpB, yfgL, yfiO, smpA, yrbB, yrbC, yrbD, yrbE, yrbF, yrbG, yrbK, lptA, lptB, yhbH, ptsN, yhbJ, fkpA, yiaD, btuB, yjgP, yjgQ -> Mixed, incl. Membrane organization, and Lipoprotein localization
surA, degP, yaeT, hlpA, tsx, ppiD, ybgC, tolQ, tolR, tolA, tolB, pal, ybgF, ompX, lolA, ompF, ompA, lolC, lolD, lolE, lolB, ompW, ompC, nlpB, yfgL, yfiO, smpA, fkpA, yiaD, btuB -> Mixed, incl. Localization within membrane, and Pore complex
surA, degP, yaeT, hlpA, tsx, ppiD, ompX, ompF, ompA, ompW, ompC, nlpB, yfgL, yfiO, smpA, fkpA, btuB -> Gram-negative-bacterium-type cell outer membrane assembly, and Pore complex
surA, degP, yaeT, hlpA, ppiD, nlpB, yfgL, yfiO, smpA, fkpA -> Protein insertion into membrane, and Trigger factor/SurA domain superfamily
yaeT, nlpB, yfgL, yfiO, smpA -> Protein insertion into membrane
tsx, ompX, ompF, ompA, ompW, ompC, btuB -> Pore complex, and Outer membrane protein/outer membrane enzyme PagP, beta-barrel
ybgC, tolQ, tolR, tolA, tolB, pal, ybgF, lolA, lolC, lolD, lolE, lolB, yiaD -> Mixed, incl. Lipoprotein localization, and Outer membrane protein, OmpA-like, conserved site
ybgC, tolQ, tolR, tolB, pal, ybgF -> Mixed, incl. Protein trimerization, and WD40-like beta propeller
